MapMan bin: Protein modification > lipidation > glycophosphatidylinositol (GPI) anchor addition > GPI pre-assembly > phosphodiesterase (PIG-O)
Species: Quercus lobata
Database: MapMan bin assignment (PLAZA 5.0)
Identifier: 18.3.4.1.8
Parent bin: Protein modification > lipidation > glycophosphatidylinositol (GPI) anchor addition > GPI pre-assembly

Genes assigned to this bin (1):
- QL02p088183
